1-deoxy-D-xylulose 5-phosphate biosynthesis in Paramesorhizobium deserti

Class: Metabolic intermediate biosynthesis. Proteins placed by automatic annotation (unreviewed entries).

Sub-pathway: 1-deoxy-D-xylulose 5-phosphate from D-glyceraldehyde 3-phosphate and pyruvate
Step 1 of 1: 1-deoxy-D-xylulose-5-phosphate synthase (EC 2.2.1.7). Genes: dxs (ATN84_00835, A0A135HYZ1)
  D-glyceraldehyde 3-phosphate + pyruvate + H(+) = 1-deoxy-D-xylulose 5-phosphate + CO2 [RHEA:12605]
